Polypeptide chain elongation in Cellulomonas rhizosphaerae

Class: Protein biosynthesis. Proteins placed by automatic annotation (unreviewed entries).

Other members. Genes: efp (D1825_12090, A0A413RK39)
